Entner-Doudoroff pathway in Acidiphilium multivorum AIU301

Genome GCF_000202835.1 (Alphaproteobacteria); 1 of 1 orthologous groups present.

- Eda, 2-keto-3-deoxy-6-phosphogluconate aldolase (COG0800; EC 4.1.2.14): ACMV_RS02750 (WP_007424294.1, 211 aa), ACMV_RS14510 (WP_013640901.1, 206 aa)
